Organism: Zea mays CML277
Source: MaizeGDB_E2P2_CML277 E2P2 pathway table (computationally predicted pathway/genome database)

Reactions in order:
1. UDP-α-D-glucose + cellulose => cellulose + UDP (EC 2.4.1.12)
   enzyme: cellulose synthase (UDP-forming), encoded by Zm00024ab016230, Zm00024ab027380, Zm00024ab047160, Zm00024ab048820, Zm00024ab062610, Zm00024ab064750, Zm00024ab071270, Zm00024ab084050, Zm00024ab088640, Zm00024ab097090, Zm00024ab098400, Zm00024ab098650, Zm00024ab101460, Zm00024ab124510, Zm00024ab140860, Zm00024ab142490, Zm00024ab155950, Zm00024ab178630, Zm00024ab257310, Zm00024ab282020, Zm00024ab282030, Zm00024ab282050, Zm00024ab285600, Zm00024ab288380, Zm00024ab293840, Zm00024ab308620, Zm00024ab310210, Zm00024ab311940, Zm00024ab319980, Zm00024ab322900, Zm00024ab352770, Zm00024ab379020, Zm00024ab396040, Zm00024ab450520

Genes (34): Zm00024ab016230, Zm00024ab027380, Zm00024ab047160, Zm00024ab048820, Zm00024ab062610, Zm00024ab064750, Zm00024ab071270, Zm00024ab084050, Zm00024ab088640, Zm00024ab097090, Zm00024ab098400, Zm00024ab098650, Zm00024ab101460, Zm00024ab124510, Zm00024ab140860, Zm00024ab142490, Zm00024ab155950, Zm00024ab178630, Zm00024ab257310, Zm00024ab282020, Zm00024ab282030, Zm00024ab282050, Zm00024ab285600, Zm00024ab288380, Zm00024ab293840, Zm00024ab308620, Zm00024ab310210, Zm00024ab311940, Zm00024ab319980, Zm00024ab322900, Zm00024ab352770, Zm00024ab379020, Zm00024ab396040, Zm00024ab450520

This is the pathway cellulose biosynthesis

Identifier: PWY-1001
Pathway class: Primary Cell Wall; Polysaccharide Biosynthesis; Secondary Cell Wall
Evidence in the reference record: experimental

Summary (from the reference record of this pathway):
Cellulose is present universally in the cell walls of plants. It accounts for about 20% (by weight) of the primary cell walls and about 50% of the secondary cell walls. The primary structure of cellulose is a linear array of D-glucose joined by beta (1,4) glycosyl linkage. The biosynthesis of cellulose is catalyzed by the cellulose synthase enzyme complex which is visualized as rosettes located in the plasma membrane. It is proposed that each rosette is composed of six subunits, and each rosette subunit in turn is composed of 6 cellulose synthases. Each individual cellulose synthase catalyzes the formation of one glucan chain which then associates with neighbor chains of the same rosette to form cellulose microfibrils [PMID 12514238]. In Arabidopsis, at least six cellulose synthase genes were shown to be required in cellulose synthesis. CesA1, CesA3, and CesA6 are involved in cellulose biosynthesis in the primary walls. CesA4, CesA7, and CesA8 are involved in cellulose synthesis in the secondary walls. Mutant and mutant complementation analysis indicate that these isoforms of cellulose synthase are not functionally redundant. UDP-glucose channeled from sucrose degradation is the substrate for cellulose synthesis. It was hypothesized that cellulose synthesis needs a primer. Recent work in cotton has shown that sitosterol-beta-glucose can serve as a primer. UDP-glucose can be used to form sterol cellodextrins from sitosterol-beta-glucose, presumably catalyzed by a cellulose synthase [PMID 11778054]. In addition to cellulose synthase, endo-1,4-beta-glucanase is also required in cellulose biosynthesis. It is possibly involved in trimming off defective glucans from the growing microfibrils, or cleaving off the sitosterol-beta-glucose primer from the growing glucan chains [PMID 11351091].
